L-arginine biosynthesis in Bactrocera dorsalis

Class: Amino-acid biosynthesis. Proteins placed by automatic annotation (unreviewed entries).

Other members. Genes: LOC105232066 (A0A6I9VLI2)
